One subsystem of AGORA2 Bacteroides uniformis ERR1022363, a genome-scale metabolic model of Bacteroides uniformis ERR1022363, version 2.01: 102 reactions and 16 genes.

- H+ + NADH + trans-Dec-2-enoyl-[acyl-carrier protein] -> Decanoyl-ACP (n-C10:0ACP) + NAD+ in the cytosol. enoyl-[acyl-carrier-protein] reductase (NADH) (n-C10:0) (EC 1.3.1.9), encoded by ERR1022363.contigs.RAST.CDS.2623.
- Decanoyl-ACP (n-C10:0ACP) + H+ + Malonyl-[acyl-carrier protein] -> 3-Oxododecanoyl-[acyl-carrier protein] + acyl carrier protein + CO2 in the cytosol. 3-oxoacyl-[acyl-carrier-protein] synthase (n-C12:0) (EC 2.3.1.41), encoded by ERR1022363.contigs.RAST.CDS.3407 and (ERR1022363.contigs.RAST.CDS.64 or ERR1022363.contigs.RAST.CDS.4371 or ERR1022363.contigs.RAST.CDS.3733).
- 3-Oxododecanoyl-[acyl-carrier protein] + H+ + NADPH <-> (R)-3-Hydroxydodecanoyl-[acyl-carrier protein] + NADP+ in the cytosol. 3-oxoacyl-[acyl-carrier-protein] reductase (n-C12:0) (EC 1.1.1.100), encoded by ERR1022363.contigs.RAST.CDS.67 or ERR1022363.contigs.RAST.CDS.847 or ERR1022363.contigs.RAST.CDS.68 or ERR1022363.contigs.RAST.CDS.137.
- acyl carrier protein + CO2 + H2O + Myristoyl-ACP (n-C14:0ACP) + 2 NADP+ -> Dodecanoyl-ACP (n-C12:0ACP) + 3 H+ + Malonyl-[acyl-carrier protein] + 2 NADPH in the cytosol. Fatty-acyl-ACP synthase (n-C14:0ACP), reversed, no gene assigned.
- Dodecanoyl-ACP (n-C12:0ACP) + H+ + Malonyl-[acyl-carrier protein] -> 3-Oxotetradecanoyl-[acyl-carrier protein] + acyl carrier protein + CO2 in the cytosol. 3-oxoacyl-[acyl-carrier-protein] synthase (n-C14:0) (EC 2.3.1.41), encoded by ERR1022363.contigs.RAST.CDS.3407 and (ERR1022363.contigs.RAST.CDS.4371 or ERR1022363.contigs.RAST.CDS.64 or ERR1022363.contigs.RAST.CDS.3733).
- 3-Oxotetradecanoyl-[acyl-carrier protein] + H+ + NADPH <-> (R)-3-Hydroxytetradecanoyl-[acyl-carrier protein] + NADP+ in the cytosol. 3-oxoacyl-[acyl-carrier-protein] reductase (n-C14:0) (EC 1.1.1.100), encoded by ERR1022363.contigs.RAST.CDS.67 or ERR1022363.contigs.RAST.CDS.847 or ERR1022363.contigs.RAST.CDS.137 or ERR1022363.contigs.RAST.CDS.68.
- H+ + Malonyl-[acyl-carrier protein] + Octanoyl-ACP (n-C8:0ACP) -> 3-Oxodecanoyl-[acyl-carrier protein] + acyl carrier protein + CO2 in the cytosol. 3-oxoacyl-[acyl-carrier-protein] synthase (n-C10:0) (EC 2.3.1.41), encoded by (ERR1022363.contigs.RAST.CDS.64 or ERR1022363.contigs.RAST.CDS.4371 or ERR1022363.contigs.RAST.CDS.3733) and ERR1022363.contigs.RAST.CDS.3407.
- 3-Oxodecanoyl-[acyl-carrier protein] + H+ + NADPH <-> (R)-3-Hydroxydecanoyl-[acyl-carrier protein] + NADP+ in the cytosol. 3-oxoacyl-[acyl-carrier-protein] reductase (n-C10:0) (EC 1.1.1.100), encoded by ERR1022363.contigs.RAST.CDS.67 or ERR1022363.contigs.RAST.CDS.847 or ERR1022363.contigs.RAST.CDS.68 or ERR1022363.contigs.RAST.CDS.137.
- 10-methyl-undecanoyl-ACP + H+ + Malonyl-[acyl-carrier protein] -> 12-methyl-3-oxo-tridecanoyl-ACP + acyl carrier protein + CO2 in the cytosol. 10-methyl-undecanoyl-ACPmalonyl-[acyl-carrier-protein] C-acyltransferase (decarboxylating) (EC 2.3.1.41), encoded by ERR1022363.contigs.RAST.CDS.3407 and (ERR1022363.contigs.RAST.CDS.3733 or ERR1022363.contigs.RAST.CDS.64 or ERR1022363.contigs.RAST.CDS.4371).
- 12-methyl-3-oxo-tridecanoyl-ACP + H+ + NADPH <-> 12-methyl-3-hydroxy-tridecanoyl-ACP + NADP+ in the cytosol. 12-methyl-3-oxo-tridecanoyl-ACPNADP+ oxidoreductase (EC 1.1.1.100), encoded by ERR1022363.contigs.RAST.CDS.847 or ERR1022363.contigs.RAST.CDS.67 or ERR1022363.contigs.RAST.CDS.68 or ERR1022363.contigs.RAST.CDS.137.
- 10-methyl-dodecanoyl-ACP + H+ + Malonyl-[acyl-carrier protein] -> 12-methyl-3-oxo-tetra-decanoyl-ACP + acyl carrier protein + CO2 in the cytosol. 10-methyl-dodecanoyl-ACPmalonyl-[acyl-carrier-protein] C-acyltransferase (decarboxylating) (EC 2.3.1.41), encoded by (ERR1022363.contigs.RAST.CDS.3733 or ERR1022363.contigs.RAST.CDS.4371 or ERR1022363.contigs.RAST.CDS.64) and ERR1022363.contigs.RAST.CDS.3407.
- 12-methyl-3-oxo-tetra-decanoyl-ACP + H+ + NADPH <-> 12-methyl-3-hydroxy-tetra-decanoyl-ACP + NADP+ in the cytosol. 12-methyl-3-oxo-tetra-decanoyl-ACPNADP+ oxidoreductase (EC 1.1.1.100), encoded by ERR1022363.contigs.RAST.CDS.137 or ERR1022363.contigs.RAST.CDS.68 or ERR1022363.contigs.RAST.CDS.847 or ERR1022363.contigs.RAST.CDS.67.
- 12-methyl-3-hydroxy-tetra-decanoyl-ACP -> 12-methyl-trans-tetra-dec-2-enoyl-ACP + H2O in the cytosol. 12-methyl-3-hydroxy-tetra-decanoyl-ACP hydro-lyase (EC 4.2.1.59), no gene assigned.
- 12-methyl-trans-tetra-dec-2-enoyl-ACP + H+ + NADH -> 12-methyl-tetra-decanoyl-ACP + NAD+ in the cytosol. 12-methyl-trans-tetra-dec-2-enoyl-ACPNAD+ oxidoreductase (A-specific) (EC 1.3.1.9), encoded by ERR1022363.contigs.RAST.CDS.2623.
- 12-methyl-tetra-decanoyl-ACP + H+ + Malonyl-[acyl-carrier protein] -> 14-methyl-3-oxo-hexa-decanoyl-ACP + acyl carrier protein + CO2 in the cytosol. 12-methyl-tetra-decanoyl-ACPmalonyl-[acyl-carrier-protein] C-acyltransferase (decarboxylating) (EC 2.3.1.41), encoded by (ERR1022363.contigs.RAST.CDS.4371 or ERR1022363.contigs.RAST.CDS.64 or ERR1022363.contigs.RAST.CDS.3733) and ERR1022363.contigs.RAST.CDS.3407.
- 14-methyl-3-oxo-hexa-decanoyl-ACP + H+ + NADPH <-> 14-methyl-3-hydroxy-hexa-decanoyl-ACP + NADP+ in the cytosol. 14-methyl-3-oxo-hexa-decanoyl-ACPNADP+ oxidoreductase (EC 1.1.1.100), encoded by ERR1022363.contigs.RAST.CDS.847 or ERR1022363.contigs.RAST.CDS.67 or ERR1022363.contigs.RAST.CDS.137 or ERR1022363.contigs.RAST.CDS.68.
- 14-methyl-3-hydroxy-hexa-decanoyl-ACP -> 14-methyl-trans-hexa-dec-2-enoyl-ACP + H2O in the cytosol. 14-methyl-3-hydroxy-hexa-decanoyl-ACP hydro-lyase (EC 4.2.1.59), no gene assigned.
- 14-methyl-trans-hexa-dec-2-enoyl-ACP + H+ + NADH -> 14-methyl-hexa-decanoyl-ACP + NAD+ in the cytosol. 14-methyl-trans-hexa-dec-2-enoyl-ACPNAD+ oxidoreductase (A-specific) (EC 1.3.1.9), encoded by ERR1022363.contigs.RAST.CDS.2623.
- 11-methyl-dodecanoyl-ACP + H+ + Malonyl-[acyl-carrier protein] -> 13-methyl-3-oxo-tetra-decanoyl-ACP + acyl carrier protein + CO2 in the cytosol. 11-methyl-dodecanoyl-ACPmalonyl-[acyl-carrier-protein] C-acyltransferase (decarboxylating) (EC 2.3.1.41), encoded by (ERR1022363.contigs.RAST.CDS.4371 or ERR1022363.contigs.RAST.CDS.64 or ERR1022363.contigs.RAST.CDS.3733) and ERR1022363.contigs.RAST.CDS.3407.
- 13-methyl-3-oxo-tetra-decanoyl-ACP + H+ + NADPH <-> 13-methyl-3-hydroxy-tetra-decanoyl-ACP + NADP+ in the cytosol. 13-methyl-3-oxo-tetra-decanoyl-ACPNADP+ oxidoreductase (EC 1.1.1.100), encoded by ERR1022363.contigs.RAST.CDS.68 or ERR1022363.contigs.RAST.CDS.137 or ERR1022363.contigs.RAST.CDS.67 or ERR1022363.contigs.RAST.CDS.847.
- 13-methyl-3-hydroxy-tetra-decanoyl-ACP -> 13-methyl-trans-tetra-dec-2-enoyl-ACP + H2O in the cytosol. 13-methyl-3-hydroxy-tetra-decanoyl-ACP hydro-lyase (EC 4.2.1.59), no gene assigned.
- 13-methyl-trans-tetra-dec-2-enoyl-ACP + H+ + NADH -> 13-methyl-tetra-decanoyl-ACP + NAD+ in the cytosol. 13-methyl-trans-tetra-dec-2-enoyl-ACPNAD+ oxidoreductase (A-specific) (EC 1.3.1.9), encoded by ERR1022363.contigs.RAST.CDS.2623.
- 13-methyl-tetra-decanoyl-ACP + H+ + Malonyl-[acyl-carrier protein] -> 15-methyl-3-oxo-hexa-decanoyl-ACP + acyl carrier protein + CO2 in the cytosol. 13-methyl-tetra-decanoyl-ACPmalonyl-[acyl-carrier-protein] C-acyltransferase (decarboxylating) (EC 2.3.1.41), encoded by (ERR1022363.contigs.RAST.CDS.3733 or ERR1022363.contigs.RAST.CDS.4371 or ERR1022363.contigs.RAST.CDS.64) and ERR1022363.contigs.RAST.CDS.3407.
- 15-methyl-3-oxo-hexa-decanoyl-ACP + H+ + NADPH <-> 15-methyl-3-hydroxy-hexa-decanoyl-ACP + NADP+ in the cytosol. 15-methyl-3-oxo-hexa-decanoyl-ACPNADP+ oxidoreductase (EC 1.1.1.100), encoded by ERR1022363.contigs.RAST.CDS.137 or ERR1022363.contigs.RAST.CDS.68 or ERR1022363.contigs.RAST.CDS.847 or ERR1022363.contigs.RAST.CDS.67.
- 15-methyl-3-hydroxy-hexa-decanoyl-ACP -> 15-methyl-trans-hexa-dec-2-enoyl-ACP + H2O in the cytosol. 15-methyl-3-hydroxy-hexa-decanoyl-ACP hydro-lyase (EC 4.2.1.59), no gene assigned.
- 15-methyl-trans-hexa-dec-2-enoyl-ACP + H+ + NADH -> 15-methyl-hexa-decanoyl-ACP + NAD+ in the cytosol. 15-methyl-trans-hexa-dec-2-enoyl-ACPNAD+ oxidoreductase (A-specific) (EC 1.3.1.9), encoded by ERR1022363.contigs.RAST.CDS.2623.
- 12-methyl-tridecanoyl-ACP + H+ + Malonyl-[acyl-carrier protein] -> 14-methyl-3-oxo-pentadecanoyl-ACP + acyl carrier protein + CO2 in the cytosol. 12-methyl-tridecanoyl-ACPmalonyl-[acyl-carrier-protein] C-acyltransferase (decarboxylating) (EC 2.3.1.41), encoded by ERR1022363.contigs.RAST.CDS.3407 and (ERR1022363.contigs.RAST.CDS.3733 or ERR1022363.contigs.RAST.CDS.64 or ERR1022363.contigs.RAST.CDS.4371).
- 14-methyl-3-oxo-pentadecanoyl-ACP + H+ + NADPH <-> 14-methyl-3-hydroxy-pentadecanoyl-ACP + NADP+ in the cytosol. 14-methyl-3-oxo-pentadecanoyl-ACPNADP+ oxidoreductase (EC 1.1.1.100), encoded by ERR1022363.contigs.RAST.CDS.67 or ERR1022363.contigs.RAST.CDS.847 or ERR1022363.contigs.RAST.CDS.137 or ERR1022363.contigs.RAST.CDS.68.
- H+ + Malonyl-[acyl-carrier protein] + Myristoyl-ACP (n-C14:0ACP) -> 3-Oxohexadecanoyl-[acyl-carrier protein] + acyl carrier protein + CO2 in the cytosol. 3-oxoacyl-[acyl-carrier-protein] synthase (n-C16:0) (EC 2.3.1.41), encoded by ERR1022363.contigs.RAST.CDS.3407 and (ERR1022363.contigs.RAST.CDS.3733 or ERR1022363.contigs.RAST.CDS.4371 or ERR1022363.contigs.RAST.CDS.64).
- 3-Oxohexadecanoyl-[acyl-carrier protein] + H+ + NADPH <-> R-3-hydroxypalmitoyl-[acyl-carrier protein] + NADP+ in the cytosol. 3-oxoacyl-[acyl-carrier-protein] reductase (n-C16:0) (EC 1.1.1.100), encoded by ERR1022363.contigs.RAST.CDS.847 or ERR1022363.contigs.RAST.CDS.67 or ERR1022363.contigs.RAST.CDS.137 or ERR1022363.contigs.RAST.CDS.68.
- H+ + Malonyl-[acyl-carrier protein] + Palmitoyl-ACP (n-C16:0ACP) -> 3-Oxooctadecanoyl-[acyl-carrier protein] + acyl carrier protein + CO2 in the cytosol. 3-oxoacyl-[acyl-carrier-protein] synthase (n-C18:0) (EC 2.3.1.41), encoded by ERR1022363.contigs.RAST.CDS.3407 and (ERR1022363.contigs.RAST.CDS.4371 or ERR1022363.contigs.RAST.CDS.64 or ERR1022363.contigs.RAST.CDS.3733).
- 3-Oxooctadecanoyl-[acyl-carrier protein] + H+ + NADPH <-> (R)-3-Hydroxyoctadecanoyl-[acyl-carrier protein] + NADP+ in the cytosol. 3-oxoacyl-[acyl-carrier-protein] reductase (n-C18:0) (EC 1.1.1.100), encoded by ERR1022363.contigs.RAST.CDS.68 or ERR1022363.contigs.RAST.CDS.137 or ERR1022363.contigs.RAST.CDS.67 or ERR1022363.contigs.RAST.CDS.847.
- 2-methylpropionyl-ACP,isobutyryl-ACP + H+ + Malonyl-[acyl-carrier protein] -> 4-methyl-3-oxo-pentanoyl-ACP + acyl carrier protein + CO2 in the cytosol. 2-methylpropionyl-ACPmalonyl-[acyl-carrier-protein] C-acyltransferase (decarboxylating) (EC 2.3.1.41), encoded by (ERR1022363.contigs.RAST.CDS.3733 or ERR1022363.contigs.RAST.CDS.4371 or ERR1022363.contigs.RAST.CDS.64) and ERR1022363.contigs.RAST.CDS.3407.
- 4-methyl-3-oxo-pentanoyl-ACP + H+ + NADPH <-> 4-methyl-3-hydroxy-pentanoyl-ACP + NADP+ in the cytosol. 4-methyl-3-oxo-pentanoyl-ACPNADP+ oxidoreductase (EC 1.1.1.100), encoded by ERR1022363.contigs.RAST.CDS.68 or ERR1022363.contigs.RAST.CDS.137 or ERR1022363.contigs.RAST.CDS.847 or ERR1022363.contigs.RAST.CDS.67.
- 3-methylbutanoyl-ACP,isovaleryl-ACP + H+ + Malonyl-[acyl-carrier protein] -> 5-methyl-3-oxo-hexanoyl-ACP + acyl carrier protein + CO2 in the cytosol. 3-methylbutanoyl-ACPmalonyl-[acyl-carrier-protein] C-acyltransferase (decarboxylating) (EC 2.3.1.41), encoded by (ERR1022363.contigs.RAST.CDS.4371 or ERR1022363.contigs.RAST.CDS.64 or ERR1022363.contigs.RAST.CDS.3733) and ERR1022363.contigs.RAST.CDS.3407.
- 5-methyl-3-oxo-hexanoyl-ACP + H+ + NADPH <-> 5-methyl-3-hydroxy-hexanoyl-ACP + NADP+ in the cytosol. 5-methyl-3-oxo-hexanoyl-ACPNADP+ oxidoreductase (EC 1.1.1.100), encoded by ERR1022363.contigs.RAST.CDS.847 or ERR1022363.contigs.RAST.CDS.67 or ERR1022363.contigs.RAST.CDS.137 or ERR1022363.contigs.RAST.CDS.68.
- 5-methyl-3-hydroxy-hexanoyl-ACP -> 5-methyl-trans-hex-2-enoyl-ACP + H2O in the cytosol. 5-methyl-3-hydroxy-hexanoyl-ACP hydro-lyase (EC 4.2.1.59), no gene assigned.
- 5-methyl-trans-hex-2-enoyl-ACP + H+ + NADH -> 5-methyl-hexanoyl-ACP + NAD+ in the cytosol. 5-methyl-trans-hex-2-enoyl-ACPNAD+ oxidoreductase (A-specific) (EC 1.3.1.9), encoded by ERR1022363.contigs.RAST.CDS.2623.
- 5-methyl-hexanoyl-ACP + H+ + Malonyl-[acyl-carrier protein] -> 7-methyl-3-oxo-octanoyl-ACP + acyl carrier protein + CO2 in the cytosol. 5-methyl-hexanoyl-ACPmalonyl-[acyl-carrier-protein] C-acyltransferase (decarboxylating) (EC 2.3.1.41), encoded by ERR1022363.contigs.RAST.CDS.3407 and (ERR1022363.contigs.RAST.CDS.4371 or ERR1022363.contigs.RAST.CDS.64 or ERR1022363.contigs.RAST.CDS.3733).
- 7-methyl-3-oxo-octanoyl-ACP + H+ + NADPH <-> 7-methyl-3-hydroxy-octanoyl-ACP + NADP+ in the cytosol. 7-methyl-3-oxo-octanoyl-ACPNADP+ oxidoreductase (EC 1.1.1.100), encoded by ERR1022363.contigs.RAST.CDS.68 or ERR1022363.contigs.RAST.CDS.137 or ERR1022363.contigs.RAST.CDS.67 or ERR1022363.contigs.RAST.CDS.847.
- 7-methyl-3-hydroxy-octanoyl-ACP -> 7-methyl-trans-oct-2-enoyl-ACP + H2O in the cytosol. 7-methyl-3-hydroxy-octanoyl-ACP hydro-lyase (EC 4.2.1.59), no gene assigned.
- 7-methyl-trans-oct-2-enoyl-ACP + H+ + NADH -> 7-methyl-octanoyl-ACP + NAD+ in the cytosol. 7-methyl-trans-oct-2-enoyl-ACPNAD+ oxidoreductase (A-specific) (EC 1.3.1.9), encoded by ERR1022363.contigs.RAST.CDS.2623.
- 7-methyl-octanoyl-ACP + H+ + Malonyl-[acyl-carrier protein] -> 9-methyl-3-oxo-decanoyl-ACP + acyl carrier protein + CO2 in the cytosol. 7-methyl-octanoyl-ACPmalonyl-[acyl-carrier-protein] C-acyltransferase (decarboxylating) (EC 2.3.1.41), encoded by (ERR1022363.contigs.RAST.CDS.64 or ERR1022363.contigs.RAST.CDS.4371 or ERR1022363.contigs.RAST.CDS.3733) and ERR1022363.contigs.RAST.CDS.3407.
- 9-methyl-3-oxo-decanoyl-ACP + H+ + NADPH <-> 9-methyl-3-hydroxy-decanoyl-ACP + NADP+ in the cytosol. 9-methyl-3-oxo-decanoyl-ACPNADP+ oxidoreductase (EC 1.1.1.100), encoded by ERR1022363.contigs.RAST.CDS.67 or ERR1022363.contigs.RAST.CDS.847 or ERR1022363.contigs.RAST.CDS.137 or ERR1022363.contigs.RAST.CDS.68.
- 9-methyl-3-hydroxy-decanoyl-ACP -> 9-methyl-trans-dec-2-enoyl-ACP + H2O in the cytosol. 9-methyl-3-hydroxy-decanoyl-ACP hydro-lyase (EC 4.2.1.59), no gene assigned.
- 9-methyl-trans-dec-2-enoyl-ACP + H+ + NADH -> 9-methyl-decanoyl-ACP + NAD+ in the cytosol. 9-methyl-trans-dec-2-enoyl-ACPNAD+ oxidoreductase (A-specific) (EC 1.3.1.9), encoded by ERR1022363.contigs.RAST.CDS.2623.
- 9-methyl-decanoyl-ACP + H+ + Malonyl-[acyl-carrier protein] -> 11-methyl-3-oxo-dodecanoyl-ACP + acyl carrier protein + CO2 in the cytosol. 9-methyl-decanoyl-ACPmalonyl-[acyl-carrier-protein] C-acyltransferase (decarboxylating) (EC 2.3.1.41), encoded by ERR1022363.contigs.RAST.CDS.3407 and (ERR1022363.contigs.RAST.CDS.64 or ERR1022363.contigs.RAST.CDS.4371 or ERR1022363.contigs.RAST.CDS.3733).
- 11-methyl-3-oxo-dodecanoyl-ACP + H+ + NADPH <-> 11-methyl-3-hydroxy-dodecanoyl-ACP + NADP+ in the cytosol. 11-methyl-3-oxo-dodecanoyl-ACPNADP+ oxidoreductase (EC 1.1.1.100), encoded by ERR1022363.contigs.RAST.CDS.137 or ERR1022363.contigs.RAST.CDS.68 or ERR1022363.contigs.RAST.CDS.847 or ERR1022363.contigs.RAST.CDS.67.
- 11-methyl-3-hydroxy-dodecanoyl-ACP -> 11-methyl-trans-dodec-2-enoyl-ACP + H2O in the cytosol. 11-methyl-3-hydroxy-dodecanoyl-ACP hydro-lyase (EC 4.2.1.59), no gene assigned.
- 11-methyl-trans-dodec-2-enoyl-ACP + H+ + NADH -> 11-methyl-dodecanoyl-ACP + NAD+ in the cytosol. 11-methyl-trans-dodec-2-enoyl-ACPNAD+ oxidoreductase (A-specific) (EC 1.3.1.9), encoded by ERR1022363.contigs.RAST.CDS.2623.
- 2-methylbutanoyl-ACP,2-methylbutyryl-ACP + H+ + Malonyl-[acyl-carrier protein] -> 4-methyl-3-oxo-hexanoyl-ACP + acyl carrier protein + CO2 in the cytosol. 4-methyl-3-oxo-hexanoyl-ACPmalonyl-[acyl-carrier-protein] C-acyltransferase (decarboxylating) (EC 2.3.1.41), encoded by (ERR1022363.contigs.RAST.CDS.3733 or ERR1022363.contigs.RAST.CDS.64 or ERR1022363.contigs.RAST.CDS.4371) and ERR1022363.contigs.RAST.CDS.3407.
- 4-methyl-3-oxo-hexanoyl-ACP + H+ + NADPH <-> 4-methyl-3-hydroxy-hexanoyl-ACP + NADP+ in the cytosol. 4-methyl-3-oxo-hexanoyl-ACPNADP+ oxidoreductase (EC 1.1.1.100), encoded by ERR1022363.contigs.RAST.CDS.137 or ERR1022363.contigs.RAST.CDS.68 or ERR1022363.contigs.RAST.CDS.67 or ERR1022363.contigs.RAST.CDS.847.
- 4-methyl-3-hydroxy-hexanoyl-ACP -> 4-methyl-trans-hex-2-enoyl-ACP + H2O in the cytosol. 4-methyl-3-hydroxy-hexanoyl-ACP hydro-lyase (EC 4.2.1.59), no gene assigned.
- 4-methyl-trans-hex-2-enoyl-ACP + H+ + NADH -> 4-methyl-hexanoyl-ACP + NAD+ in the cytosol. 4-methyl-trans-hex-2-enoyl-ACPNAD+ oxidoreductase (A-specific) (EC 1.3.1.9), encoded by ERR1022363.contigs.RAST.CDS.2623.
- 4-methyl-hexanoyl-ACP + H+ + Malonyl-[acyl-carrier protein] -> 6-methyl-3-oxo-octanoyl-ACP + acyl carrier protein + CO2 in the cytosol. 4-methyl-hexanoyl-ACPmalonyl-[acyl-carrier-protein] C-acyltransferase (decarboxylating) (EC 2.3.1.41), encoded by ERR1022363.contigs.RAST.CDS.3407 and (ERR1022363.contigs.RAST.CDS.4371 or ERR1022363.contigs.RAST.CDS.64 or ERR1022363.contigs.RAST.CDS.3733).
- 6-methyl-3-oxo-octanoyl-ACP + H+ + NADPH <-> 6-methyl-3-hydroxy-octanoyl-ACP + NADP+ in the cytosol. 6-methyl-3-oxo-octanoyl-ACPNADP+ oxidoreductase (EC 1.1.1.100), encoded by ERR1022363.contigs.RAST.CDS.137 or ERR1022363.contigs.RAST.CDS.68 or ERR1022363.contigs.RAST.CDS.67 or ERR1022363.contigs.RAST.CDS.847.
- 6-methyl-3-hydroxy-octanoyl-ACP -> 6-methyl-trans-oct-2-enoyl-ACP + H2O in the cytosol. 6-methyl-3-hydroxy-octanoyl-ACP hydro-lyase (EC 4.2.1.59), no gene assigned.
- 6-methyl-trans-oct-2-enoyl-ACP + H+ + NADH -> 6-methyl-octanoyl-ACP + NAD+ in the cytosol. 6-methyl-trans-oct-2-enoyl-ACPNAD+ oxidoreductase (A-specific) (EC 1.3.1.9), encoded by ERR1022363.contigs.RAST.CDS.2623.
- 6-methyl-octanoyl-ACP + H+ + Malonyl-[acyl-carrier protein] -> 8-methyl-3-oxo-decanoyl-ACP + acyl carrier protein + CO2 in the cytosol. 6-methyl-octanoyl-ACPmalonyl-[acyl-carrier-protein] C-acyltransferase (decarboxylating) (EC 2.3.1.41), encoded by ERR1022363.contigs.RAST.CDS.3407 and (ERR1022363.contigs.RAST.CDS.4371 or ERR1022363.contigs.RAST.CDS.64 or ERR1022363.contigs.RAST.CDS.3733).
- 8-methyl-3-oxo-decanoyl-ACP + H+ + NADPH <-> 8-methyl-3-hydroxy-decanoyl-ACP + NADP+ in the cytosol. 8-methyl-3-oxo-decanoyl-ACPNADP+ oxidoreductase (EC 1.1.1.100), encoded by ERR1022363.contigs.RAST.CDS.67 or ERR1022363.contigs.RAST.CDS.847 or ERR1022363.contigs.RAST.CDS.137 or ERR1022363.contigs.RAST.CDS.68.
- 8-methyl-3-hydroxy-decanoyl-ACP -> 8-methyl-trans-dec-2-enoyl-ACP + H2O in the cytosol. 8-methyl-3-hydroxy-decanoyl-ACP hydro-lyase (EC 4.2.1.59), no gene assigned.
- 8-methyl-trans-dec-2-enoyl-ACP + H+ + NADH -> 8-methyl-decanoyl-ACP + NAD+ in the cytosol. 8-methyl-trans-dec-2-enoyl-ACPNAD+ oxidoreductase (A-specific) (EC 1.3.1.9), encoded by ERR1022363.contigs.RAST.CDS.2623.
- 8-methyl-decanoyl-ACP + H+ + Malonyl-[acyl-carrier protein] -> 10-methyl-3-oxo-dodecanoyl-ACP + acyl carrier protein + CO2 in the cytosol. 8-methyl-decanoyl-ACPmalonyl-[acyl-carrier-protein] C-acyltransferase (decarboxylating) (EC 2.3.1.41), encoded by ERR1022363.contigs.RAST.CDS.3407 and (ERR1022363.contigs.RAST.CDS.3733 or ERR1022363.contigs.RAST.CDS.4371 or ERR1022363.contigs.RAST.CDS.64).
- 10-methyl-3-oxo-dodecanoyl-ACP + H+ + NADPH <-> 10-methyl-3-hydroxy-dodecanoyl-ACP + NADP+ in the cytosol. 10-methyl-3-oxo-dodecanoyl-ACPNADP+ oxidoreductase (EC 1.1.1.100), encoded by ERR1022363.contigs.RAST.CDS.847 or ERR1022363.contigs.RAST.CDS.67 or ERR1022363.contigs.RAST.CDS.68 or ERR1022363.contigs.RAST.CDS.137.
- 10-methyl-3-hydroxy-dodecanoyl-ACP -> 10-methyl-trans-dodec-2-enoyl-ACP + H2O in the cytosol. 10-methyl-3-hydroxy-dodecanoyl-ACP hydro-lyase (EC 4.2.1.59), no gene assigned.
- 10-methyl-trans-dodec-2-enoyl-ACP + H+ + NADH -> 10-methyl-dodecanoyl-ACP + NAD+ in the cytosol. 10-methyl-trans-dodec-2-enoyl-ACPNAD+ oxidoreductase (A-specific) (EC 1.3.1.9), encoded by ERR1022363.contigs.RAST.CDS.2623.
- 4-methyl-pentanoyl-ACP + H+ + Malonyl-[acyl-carrier protein] -> 6-methyl-3-oxo-heptanoyl-ACP + acyl carrier protein + CO2 in the cytosol. 4-methyl-pentanoyl-ACPmalonyl-[acyl-carrier-protein] C-acyltransferase (decarboxylating) (EC 2.3.1.41), encoded by (ERR1022363.contigs.RAST.CDS.4371 or ERR1022363.contigs.RAST.CDS.64 or ERR1022363.contigs.RAST.CDS.3733) and ERR1022363.contigs.RAST.CDS.3407.
- 6-methyl-3-oxo-heptanoyl-ACP + H+ + NADPH <-> 6-methyl-3-hydroxy-heptanoyl-ACP + NADP+ in the cytosol. 6-methyl-3-oxo-heptanoyl-ACPNADP+ oxidoreductase (EC 1.1.1.100), encoded by ERR1022363.contigs.RAST.CDS.68 or ERR1022363.contigs.RAST.CDS.137 or ERR1022363.contigs.RAST.CDS.847 or ERR1022363.contigs.RAST.CDS.67.
- Butyryl-ACP (n-C4:0ACP) + H+ + Malonyl-[acyl-carrier protein] -> 3-Oxohexanoyl-[acyl-carrier protein] + acyl carrier protein + CO2 in the cytosol. 3-oxoacyl-[acyl-carrier-protein] synthase (n-C6:0) (EC 2.3.1.41), encoded by (ERR1022363.contigs.RAST.CDS.4371 or ERR1022363.contigs.RAST.CDS.64 or ERR1022363.contigs.RAST.CDS.3733) and ERR1022363.contigs.RAST.CDS.3407.
- 3-Oxohexanoyl-[acyl-carrier protein] + H+ + NADPH <-> (R)-3-Hydroxyhexanoyl-[acyl-carrier protein] + NADP+ in the cytosol. 3-oxoacyl-[acyl-carrier-protein] reductase (n-C6:0) (EC 1.1.1.100), encoded by ERR1022363.contigs.RAST.CDS.68 or ERR1022363.contigs.RAST.CDS.137 or ERR1022363.contigs.RAST.CDS.847 or ERR1022363.contigs.RAST.CDS.67.
- 6-methyl-heptanoyl-ACP + H+ + Malonyl-[acyl-carrier protein] -> 8-methyl-3-oxo-nonanoyl-ACP + acyl carrier protein + CO2 in the cytosol. 6-methyl-heptanoyl-ACPmalonyl-[acyl-carrier-protein] C-acyltransferase (decarboxylating) (EC 2.3.1.41), encoded by (ERR1022363.contigs.RAST.CDS.3733 or ERR1022363.contigs.RAST.CDS.64 or ERR1022363.contigs.RAST.CDS.4371) and ERR1022363.contigs.RAST.CDS.3407.
- 8-methyl-3-oxo-nonanoyl-ACP + H+ + NADPH <-> 8-methyl-3-hydroxy-nonanoyl-ACP + NADP+ in the cytosol. 8-methyl-3-oxo-nonanoyl-ACPNADP+ oxidoreductase (EC 1.1.1.100), encoded by ERR1022363.contigs.RAST.CDS.68 or ERR1022363.contigs.RAST.CDS.137 or ERR1022363.contigs.RAST.CDS.847 or ERR1022363.contigs.RAST.CDS.67.
- H+ + Hexanoyl-ACP (n-C6:0ACP) + Malonyl-[acyl-carrier protein] -> 3-Oxooctanoyl-[acyl-carrier protein] + acyl carrier protein + CO2 in the cytosol. 3-oxoacyl-[acyl-carrier-protein] synthase (n-C8:0) (EC 2.3.1.41), encoded by ERR1022363.contigs.RAST.CDS.3407 and (ERR1022363.contigs.RAST.CDS.3733 or ERR1022363.contigs.RAST.CDS.64 or ERR1022363.contigs.RAST.CDS.4371).
- 3-Oxooctanoyl-[acyl-carrier protein] + H+ + NADPH <-> (R)-3-Hydroxyoctanoyl-[acyl-carrier protein] + NADP+ in the cytosol. 3-oxoacyl-[acyl-carrier-protein] reductase (n-C8:0) (EC 1.1.1.100), encoded by ERR1022363.contigs.RAST.CDS.137 or ERR1022363.contigs.RAST.CDS.68 or ERR1022363.contigs.RAST.CDS.847 or ERR1022363.contigs.RAST.CDS.67.
- 8-methyl-nonanoyl-ACP + H+ + Malonyl-[acyl-carrier protein] -> 10-methyl-3-oxo-undecanoyl-ACP + acyl carrier protein + CO2 in the cytosol. 8-methyl-nonanoyl-ACPmalonyl-[acyl-carrier-protein] C-acyltransferase (decarboxylating) (EC 2.3.1.41), encoded by ERR1022363.contigs.RAST.CDS.3407 and (ERR1022363.contigs.RAST.CDS.3733 or ERR1022363.contigs.RAST.CDS.64 or ERR1022363.contigs.RAST.CDS.4371).
- 10-methyl-3-oxo-undecanoyl-ACP + H+ + NADPH <-> 10-methyl-3-hydroxy-undecanoyl-ACP + NADP+ in the cytosol. 10-methyl-3-oxo-undecanoyl-ACPNADP+ oxidoreductase (EC 1.1.1.100), encoded by ERR1022363.contigs.RAST.CDS.847 or ERR1022363.contigs.RAST.CDS.67 or ERR1022363.contigs.RAST.CDS.137 or ERR1022363.contigs.RAST.CDS.68.
- Acetyl-ACP + H+ + Malonyl-[acyl-carrier protein] -> acyl carrier protein + Acetoacetyl-ACP + CO2 in the cytosol. beta-ketoacyl-ACP synthase (EC 2.3.1.41), encoded by ERR1022363.contigs.RAST.CDS.3407 and (ERR1022363.contigs.RAST.CDS.4371 or ERR1022363.contigs.RAST.CDS.64 or ERR1022363.contigs.RAST.CDS.3733).
- Acetoacetyl-ACP + H+ + NADPH <-> (3R)-3-Hydroxyacyl-[acyl-carrier protein] + NADP+ in the cytosol. 3-oxoacyl-[acyl-carrier-protein] reductase (n-C4:0) (EC 1.1.1.100), encoded by ERR1022363.contigs.RAST.CDS.847 or ERR1022363.contigs.RAST.CDS.67 or ERR1022363.contigs.RAST.CDS.68 or ERR1022363.contigs.RAST.CDS.137.
- 10-methyl-trans-undec-2-enoyl-ACP + H+ + NADH -> 10-methyl-undecanoyl-ACP + NAD+ in the cytosol. 10-methyl-trans-undec-2-enoyl-ACPNAD+ oxidoreductase (A-specific) (EC 1.3.1.9), encoded by ERR1022363.contigs.RAST.CDS.2623.
- H+ + NADH + trans-Dodec-2-enoyl-[acyl-carrier protein] -> Dodecanoyl-ACP (n-C12:0ACP) + NAD+ in the cytosol. enoyl-[acyl-carrier-protein] reductase (NADH) (n-C12:0) (EC 1.3.1.9), encoded by ERR1022363.contigs.RAST.CDS.2623.
- 12-methyl-trans-tridec-2-enoyl-ACP + H+ + NADH -> 12-methyl-tridecanoyl-ACP + NAD+ in the cytosol. 12-methyl-trans-tridec-2-enoyl-ACPNAD+ oxidoreductase (A-specific) (EC 1.3.1.9), encoded by ERR1022363.contigs.RAST.CDS.2623.
- H+ + NADH + trans-Tetradec-2-enoyl-[acyl-carrier protein] -> Myristoyl-ACP (n-C14:0ACP) + NAD+ in the cytosol. enoyl-[acyl-carrier-protein] reductase (NADH) (n-C14:0) (EC 1.3.1.9), encoded by ERR1022363.contigs.RAST.CDS.2623.
- 14-methyl-trans-pentadec-2-enoyl-ACP + H+ + NADH -> 14-methyl-pentadecanoyl-ACP + NAD+ in the cytosol. 14-methyl-trans-pentadec-2-enoyl-ACPNAD+ oxidoreductase (A-specific) (EC 1.3.1.9), encoded by ERR1022363.contigs.RAST.CDS.2623.
- H+ + NADH + trans-Hexadec-2-enoyl-[acyl-carrier protein] -> NAD+ + Palmitoyl-ACP (n-C16:0ACP) in the cytosol. enoyl-[acyl-carrier-protein] reductase (NADH) (n-C16:0) (EC 1.3.1.9), encoded by ERR1022363.contigs.RAST.CDS.2623.
- H+ + NADH + trans-octadec-2-enoyl-[acyl-carrier protein] -> NAD+ + Octadecanoyl-ACP (n-C18:0ACP) in the cytosol. enoyl-[acyl-carrier-protein] reductase (NADH) (n-C18:0) (EC 1.3.1.9), encoded by ERR1022363.contigs.RAST.CDS.2623.
- But-2-enoyl-[acyl-carrier protein] + H+ + NADH -> Butyryl-ACP (n-C4:0ACP) + NAD+ in the cytosol. enoyl-[acyl-carrier-protein] reductase (NADH) (n-C4:0) (EC 1.3.1.9), encoded by ERR1022363.contigs.RAST.CDS.2623.
- 4-methyl-trans-pent-2-enoyl-ACP + H+ + NADH -> 4-methyl-pentanoyl-ACP + NAD+ in the cytosol. 4-methyl-trans-pent-2-enoyl-ACPNAD+ oxidoreductase (A-specific) (EC 1.3.1.9), encoded by ERR1022363.contigs.RAST.CDS.2623.
- H+ + NADH + trans-Hex-2-enoyl-[acyl-carrier protein] -> Hexanoyl-ACP (n-C6:0ACP) + NAD+ in the cytosol. enoyl-[acyl-carrier-protein] reductase (NADH) (n-C6:0) (EC 1.3.1.9), encoded by ERR1022363.contigs.RAST.CDS.2623.
- 6-methyl-trans-hept-2-enoyl-ACP + H+ + NADH -> 6-methyl-heptanoyl-ACP + NAD+ in the cytosol. 6-methyl-trans-hept-2-enoyl-ACPNAD+ oxidoreductase (A-specific) (EC 1.3.1.9), encoded by ERR1022363.contigs.RAST.CDS.2623.
- H+ + NADH + trans-Oct-2-enoyl-[acyl-carrier protein] -> NAD+ + Octanoyl-ACP (n-C8:0ACP) in the cytosol. enoyl-[acyl-carrier-protein] reductase (NADH) (n-C8:0) (EC 1.3.1.9), encoded by ERR1022363.contigs.RAST.CDS.2623.
- 8-methyl-trans-non-2-enoyl-ACP + H+ + NADH -> 8-methyl-nonanoyl-ACP + NAD+ in the cytosol. 8-methyl-trans-non-2-enoyl-ACPNAD+ oxidoreductase (A-specific) (EC 1.3.1.9), encoded by ERR1022363.contigs.RAST.CDS.2623.
- ATP + CoA + tetradecanoate (n-C14:0) -> AMP + Diphosphate + Tetradecanoyl-CoA (n-C14:0CoA) in the cytosol. Fatty-Acid- Coenzyme A Ligase (Tetradecanoate) (EC 6.2.1.3), encoded by ERR1022363.contigs.RAST.CDS.4184 or ERR1022363.contigs.RAST.CDS.2901 or ERR1022363.contigs.RAST.CDS.2244 or ERR1022363.contigs.RAST.CDS.1688 or ERR1022363.contigs.RAST.CDS.66 or ERR1022363.contigs.RAST.CDS.2089 or ERR1022363.contigs.RAST.CDS.136.
- ATP + CoA + Hexadecanoate (n-C16:0) -> AMP + Palmitoyl-CoA (n-C16:0CoA) + Diphosphate in the cytosol. C160 Fatty Acid Activation (EC 6.2.1.3), encoded by ERR1022363.contigs.RAST.CDS.2901 or ERR1022363.contigs.RAST.CDS.4184 or ERR1022363.contigs.RAST.CDS.136 or ERR1022363.contigs.RAST.CDS.66 or ERR1022363.contigs.RAST.CDS.2089 or ERR1022363.contigs.RAST.CDS.1688 or ERR1022363.contigs.RAST.CDS.2244.
- ATP + CoA + Hexadecenoate (n-C16:1) <-> AMP + Hexadecenoyl-CoA (n-C16:1CoA) + Diphosphate in the cytosol. Fatty-Acid- Coenzyme A Ligase (Hexadecenoate), encoded by ERR1022363.contigs.RAST.CDS.2901 or ERR1022363.contigs.RAST.CDS.4184 or ERR1022363.contigs.RAST.CDS.136 or ERR1022363.contigs.RAST.CDS.2089 or ERR1022363.contigs.RAST.CDS.66 or ERR1022363.contigs.RAST.CDS.2244 or ERR1022363.contigs.RAST.CDS.1688.
- ATP + CoA + octadecanoate (n-C18:0) -> AMP + Diphosphate + Stearoyl-CoA (n-C18:0CoA) in the cytosol. C180 Fatty Acid Activation (EC 6.2.1.3), encoded by ERR1022363.contigs.RAST.CDS.136 or ERR1022363.contigs.RAST.CDS.2244 or ERR1022363.contigs.RAST.CDS.1688 or ERR1022363.contigs.RAST.CDS.2089 or ERR1022363.contigs.RAST.CDS.66 or ERR1022363.contigs.RAST.CDS.4184 or ERR1022363.contigs.RAST.CDS.2901.
- ATP + CoA + octadecenoate (n-C18:1) -> AMP + Octadecenoyl-CoA (n-C18:1CoA) + Diphosphate in the cytosol. C181 Fatty Acid Activation (EC 6.2.1.3), encoded by ERR1022363.contigs.RAST.CDS.2901 or ERR1022363.contigs.RAST.CDS.4184 or ERR1022363.contigs.RAST.CDS.2089 or ERR1022363.contigs.RAST.CDS.66 or ERR1022363.contigs.RAST.CDS.2244 or ERR1022363.contigs.RAST.CDS.1688 or ERR1022363.contigs.RAST.CDS.136.
- ATP + CoA + Fatty acid (Anteiso-C15:0) <-> fa4coa,Anteiso-C15:0 CoA Anteisopentadecanoyl-CoA + AMP + Diphosphate in the cytosol. fatty-acid--CoA ligase (ANTEISO15) (EC 6.2.1.3), encoded by ERR1022363.contigs.RAST.CDS.136 or ERR1022363.contigs.RAST.CDS.66 or ERR1022363.contigs.RAST.CDS.2089 or ERR1022363.contigs.RAST.CDS.1688 or ERR1022363.contigs.RAST.CDS.2244 or ERR1022363.contigs.RAST.CDS.2901 or ERR1022363.contigs.RAST.CDS.4184.
- ATP + CoA + Fatty acid (Anteiso-C17:0) <-> fa12coa,Anteiso-C17:0 CoA Anteisoheptadecanoyl-CoA + AMP + Diphosphate in the cytosol. fatty-acid--CoA ligase (ANTEISO17) (EC 6.2.1.3), encoded by ERR1022363.contigs.RAST.CDS.66 or ERR1022363.contigs.RAST.CDS.2089 or ERR1022363.contigs.RAST.CDS.2244 or ERR1022363.contigs.RAST.CDS.1688 or ERR1022363.contigs.RAST.CDS.136 or ERR1022363.contigs.RAST.CDS.2901 or ERR1022363.contigs.RAST.CDS.4184.
- ATP + CoA + Fatty acid (Iso-C14:0) <-> AMP + fa1coa,Iso-C14:0 CoA Isotetradecanoyl-CoA + Diphosphate in the cytosol. fatty-acid--CoA ligase (ISO14) (EC 6.2.1.3), encoded by ERR1022363.contigs.RAST.CDS.66 or ERR1022363.contigs.RAST.CDS.2089 or ERR1022363.contigs.RAST.CDS.2244 or ERR1022363.contigs.RAST.CDS.1688 or ERR1022363.contigs.RAST.CDS.136 or ERR1022363.contigs.RAST.CDS.2901 or ERR1022363.contigs.RAST.CDS.4184.
- ATP + CoA + Fatty acid (Iso-C15:0) <-> AMP + fa3coa,Iso-C15:0 CoA Isopentadecanoyl-CoA + Diphosphate in the cytosol. fatty-acid--CoA ligase (ISO15) (EC 6.2.1.3), encoded by ERR1022363.contigs.RAST.CDS.136 or ERR1022363.contigs.RAST.CDS.1688 or ERR1022363.contigs.RAST.CDS.2244 or ERR1022363.contigs.RAST.CDS.66 or ERR1022363.contigs.RAST.CDS.2089 or ERR1022363.contigs.RAST.CDS.4184 or ERR1022363.contigs.RAST.CDS.2901.
- ATP + CoA + Fatty acid (iso-C16:0) <-> AMP + fa6coa,Iso-C16:0 CoA Isohexadecanoyl-CoA + Diphosphate in the cytosol. fatty-acid--CoA ligase (ISO16) (EC 6.2.1.3), encoded by ERR1022363.contigs.RAST.CDS.4184 or ERR1022363.contigs.RAST.CDS.2901 or ERR1022363.contigs.RAST.CDS.1688 or ERR1022363.contigs.RAST.CDS.2244 or ERR1022363.contigs.RAST.CDS.2089 or ERR1022363.contigs.RAST.CDS.66 or ERR1022363.contigs.RAST.CDS.136.
- ATP + CoA + Fatty acid (Iso-C17:0) <-> AMP + fa11coa, Iso-C17:0 CoA Isoheptadecanoyl-CoA + Diphosphate in the cytosol. fatty-acid--CoA ligase (ISO17) (EC 6.2.1.3), encoded by ERR1022363.contigs.RAST.CDS.136 or ERR1022363.contigs.RAST.CDS.2244 or ERR1022363.contigs.RAST.CDS.1688 or ERR1022363.contigs.RAST.CDS.66 or ERR1022363.contigs.RAST.CDS.2089 or ERR1022363.contigs.RAST.CDS.4184 or ERR1022363.contigs.RAST.CDS.2901.

Genes: ERR1022363.contigs.RAST.CDS.67, ERR1022363.contigs.RAST.CDS.847, ERR1022363.contigs.RAST.CDS.68, ERR1022363.contigs.RAST.CDS.137, ERR1022363.contigs.RAST.CDS.64, ERR1022363.contigs.RAST.CDS.4371, ERR1022363.contigs.RAST.CDS.3733, ERR1022363.contigs.RAST.CDS.3407, ERR1022363.contigs.RAST.CDS.2623, ERR1022363.contigs.RAST.CDS.4184, ERR1022363.contigs.RAST.CDS.2901, ERR1022363.contigs.RAST.CDS.2244, ERR1022363.contigs.RAST.CDS.1688, ERR1022363.contigs.RAST.CDS.66, ERR1022363.contigs.RAST.CDS.2089, ERR1022363.contigs.RAST.CDS.136

Subsystem: Fatty acid synthesis